Pathway: Apoptosis - multiple species - Anopheles coluzzii
KEGG pathway acoz04215
Organism: Anopheles coluzzii (Eukaryotes > Animals > Insects > Diptera)
Genes are placed on KEGG's reference pathway by orthology. The organism may not use every step.
Only part of this genome's gene assignments is listed here.
Class: Cellular Processes > Cell growth and death

Apoptosis is an evolutionarily conserved process used by multicellular organisms to developmentally regulate cell number or to eliminate cells that are potentially detrimental to the organism. The major players are caspases, caspase inhibitors, members of the Bcl-2 family of pro- and anti-apoptotic proteins and adaptors of the Ced-4/APAF-1 type. Mammals, by comparison with Caenorhabditis and Drosophila, exhibit highly complex extrinsic and intrinsic pathways for apoptosis induction. However, recent analyses of whole genome sequences from cnidarians (e.g. Hydra) suggest that the caspase and Bcl-2 families were already highly complex in cnidarians and that Caenorhabditis and Drosophila lost many of the genes involved in apoptosis.

Interactions and regulation (reference wiring, genes placed by orthology)
  Key: -> activation, -| inhibition, => induced expression, =| repressed expression, --- binding, -+- dissociation, ..> indirect effect, -/- lost interaction, ... state change.
  Fadd -> 120958709 [CASP8]
  120958709 [CASP8] -> 120947599 [CASP7] group (120947599 [CASP7], 120950965 [CASP7], 120951392 [CASP7], 120951393 [CASP7], 120957130 [CASP7], 120957642 [CASP7], 120959057 [CASP7])
  HtrA2 -| Det
  Det -| 120947599 [CASP7] group
  Septin4 -| Det
  120957351 [CYC] -> Dark
  wgn -> bsk (indirect effect)
  bsk -> Dark (indirect effect)
  Dark -> Dronc
  Dronc -> 120947599 [CASP7] group
  120958747 [BOK] -| 120957836 [BUFFY]
  120957836 [BUFFY] -| Dark (indirect effect)
  Diap1/120950576 [BIRC7_8]/120959011 [BIRC7_8] -| 120947599 [CASP7] group
  Diap1/120950576 [BIRC7_8]/120959011 [BIRC7_8] -| Dronc (ubiquitination)

Genes
  Dark (120956220): apoptotic protease-activating factor [K02084]
  Fadd (120948741): FAS-associated death domain protein [K02373]
  120958747: Bcl-2-related ovarian killer protein [K02561]
  120947599: caspase-like [K04397; EC 3.4.22.60]
  120950965: caspase-like [K04397; EC 3.4.22.60]
  120951392: caspase-1-like [K04397; EC 3.4.22.60]
  120951393: caspase-like [K04397; EC 3.4.22.60]
  120957130: caspase-like [K04397; EC 3.4.22.60]
  120957642: caspase-like [K04397; EC 3.4.22.60]
  120959057: caspase-1-like isoform X1 [K04397; EC 3.4.22.60]
  120958709: caspase-8 [K04398; EC 3.4.22.61]
  bsk (120954773): stress-activated protein kinase JNK isoform X1 [K04440; EC 2.7.11.24]
  Atg6 (120951694): beclin-1-like protein [K08334]
  HtrA2 (120959623): serine protease HTRA2, mitochondrial [K08669; EC 3.4.21.108]
  Det (120955252): baculoviral IAP repeat-containing protein 5 [K08731]
  120957351: cytochrome c-2 [K08738]
  Bruce (120948486): baculoviral IAP repeat-containing protein 6 isoform X1 [K10586; EC 2.3.2.23]
  Diap1 (120950574): death-associated inhibitor of apoptosis 1 [K16061]
  120950576: death-associated inhibitor of apoptosis 1-like [K16061]
  120959011: death-associated inhibitor of apoptosis 2-like [K16061]
  wgn (120953283): wengen [K16679]
  Septin4 (120961142): septin 4 [K16943]
  Dronc (120947398): caspase Dronc [K20009; EC 3.4.22.-]
  120957836: Bcl-2 family protein [K20017]
